Glycogen metabolism in Acidihalobacter ferrooxydans

Class: Glycan biosynthesis. Proteins placed by automatic annotation (unreviewed entries).

Other members. Genes: BW247_09230 (A0A1P8UHC8)
